Lysine biosynthesis - Roseomonas marmotae
KEGG pathway rmt00300
Organism: Roseomonas marmotae (Prokaryotes > Bacteria > Alphaproteobacteria > Roseomonas)
Projected from a reference pathway through KEGG orthologs, so not all of it need apply to this organism.
Only part of this genome's gene assignments is listed here.
Class: Metabolism > Amino acid metabolism

Lysine biosynthesis, succinyl-DAP pathway, aspartate => lysine (module M00016, complete in this genome):
(1) L-Aspartate => 4-Phospho-L-aspartate. ATP + L-Aspartate <=> ADP + 4-Phospho-L-aspartate (R00480, EC 2.7.2.4). Catalysed by aspartate kinase: IAI58_09630.
(2) 4-Phospho-L-aspartate => L-Aspartate 4-semialdehyde. L-Aspartate 4-semialdehyde + Orthophosphate + NADP+ <=> 4-Phospho-L-aspartate + NADPH + H+ (R02291, EC 1.2.1.11). Catalysed by aspartate-semialdehyde dehydrogenase: IAI58_05605, IAI58_07110.
(3) L-Aspartate 4-semialdehyde => (2S,4S)-4-Hydroxy-2,3,4,5-tetrahydrodipicolinate. L-Aspartate 4-semialdehyde + Pyruvate <=> (2S,4S)-4-Hydroxy-2,3,4,5-tetrahydrodipicolinate + H2O (R10147, EC 4.3.3.7). Catalysed by 4-hydroxy-tetrahydrodipicolinate synthase: IAI58_02375, IAI58_10015, IAI58_10300.
(4) (2S,4S)-4-Hydroxy-2,3,4,5-tetrahydrodipicolinate => 2,3,4,5-Tetrahydrodipicolinate. 2,3,4,5-Tetrahydrodipicolinate + NAD+ + H2O <=> (2S,4S)-4-Hydroxy-2,3,4,5-tetrahydrodipicolinate + NADH + H+ (R04198, EC 1.17.1.8). Catalysed by 4-hydroxy-tetrahydrodipicolinate reductase: IAI58_01440. Alternatively: 2,3,4,5-Tetrahydrodipicolinate + NADP+ + H2O <=> (2S,4S)-4-Hydroxy-2,3,4,5-tetrahydrodipicolinate + NADPH + H+ (R04199, EC 1.17.1.8). Catalysed by 4-hydroxy-tetrahydrodipicolinate reductase: IAI58_01440.
(5) 2,3,4,5-Tetrahydrodipicolinate => N-Succinyl-2-L-amino-6-oxoheptanedioate. Succinyl-CoA + 2,3,4,5-Tetrahydrodipicolinate + H2O <=> CoA + N-Succinyl-2-L-amino-6-oxoheptanedioate (R04365, EC 2.3.1.117). Catalysed by 2,3,4,5-tetrahydropyridine-2,6-dicarboxylate N-succinyltransferase: dapD (IAI58_11735).
(6) N-Succinyl-2-L-amino-6-oxoheptanedioate <=> N-Succinyl-LL-2,6-diaminoheptanedioate. N-Succinyl-LL-2,6-diaminoheptanedioate + 2-Oxoglutarate <=> N-Succinyl-2-L-amino-6-oxoheptanedioate + L-Glutamate (R04475, EC 2.6.1.17). Catalysed by acetylornithine/N-succinyldiaminopimelate aminotransferase: IAI58_15075; N-succinyldiaminopimelate aminotransferase: IAI58_12350.
(7) N-Succinyl-LL-2,6-diaminoheptanedioate => LL-2,6-Diaminoheptanedioate. N-Succinyl-LL-2,6-diaminoheptanedioate + H2O <=> Succinate + LL-2,6-Diaminoheptanedioate (R02734, EC 3.5.1.18). Catalysed by succinyl-diaminopimelate desuccinylase: IAI58_10860, dapE (IAI58_11730).
(8) LL-2,6-Diaminoheptanedioate <=> meso-2,6-Diaminoheptanedioate (R02735, EC 5.1.1.7). Catalysed by diaminopimelate epimerase: IAI58_00745.
(9) meso-2,6-Diaminoheptanedioate => L-Lysine. meso-2,6-Diaminoheptanedioate <=> L-Lysine + CO2 (R00451, EC 4.1.1.20). Catalysed by diaminopimelate decarboxylase: lysA (IAI58_14275).

Further reactions:
meso-2,6-Diaminoheptanedioate => UDP-N-acetylmuramoyl-L-alanyl-gamma-D-glutamyl-meso-2,6-diaminopimelate. ATP + UDP-N-acetylmuramoyl-L-alanyl-D-glutamate + meso-2,6-Diaminoheptanedioate <=> ADP + Orthophosphate + UDP-N-acetylmuramoyl-L-alanyl-gamma-D-glutamyl-meso-2,6-diaminopimelate (R02788, EC 6.3.2.13). Catalysed by UDP-N-acetylmuramoyl-L-alanyl-D-glutamate--2,6-diaminopimelate ligase: IAI58_08195.
UDP-N-acetylmuramoyl-L-alanyl-gamma-D-glutamyl-meso-2,6-diaminopimelate => UDP-N-acetylmuramoyl-L-alanyl-D-glutamyl-6-carboxy-L-lysyl-D-alanyl-D-alanine. ATP + UDP-N-acetylmuramoyl-L-alanyl-gamma-D-glutamyl-meso-2,6-diaminopimelate + D-Alanyl-D-alanine <=> ADP + Orthophosphate + UDP-N-acetylmuramoyl-L-alanyl-D-glutamyl-6-carboxy-L-lysyl-D-alanyl-D-alanine (R04617, EC 6.3.2.10). Catalysed by UDP-N-acetylmuramoyl-tripeptide--D-alanyl-D-alanine ligase: murF (IAI58_08190).
L-Homoserine <=> L-Aspartate 4-semialdehyde. L-Homoserine + NAD+ <=> L-Aspartate 4-semialdehyde + NADH + H+ (R01773, EC 1.1.1.3). Catalysed by homoserine dehydrogenase: IAI58_13070.
L-Homoserine <=> L-Aspartate 4-semialdehyde. L-Homoserine + NADP+ <=> L-Aspartate 4-semialdehyde + NADPH + H+ (R01775, EC 1.1.1.3). Catalysed by homoserine dehydrogenase: IAI58_13070.

Modules complete in this genome:
Lysine biosynthesis, succinyl-DAP pathway, aspartate => lysine (M00016)
